L-proline biosynthesis in Sulfurihydrogenibium azorense Az-Fu1

Class: Amino-acid biosynthesis. Proteins placed by automatic annotation (unreviewed entries).

Sub-pathway: L-glutamate 5-semialdehyde from L-glutamate
Step 1 of 2: glutamate 5-kinase (EC 2.7.2.11). Genes: proB (SULAZ_1421, C1DWA1)
  L-glutamate + ATP = L-glutamyl 5-phosphate + ADP [RHEA:14877]
Step 2 of 2: glutamate-5-semialdehyde dehydrogenase (EC 1.2.1.41). Genes: proA (SULAZ_1026, C1DV62)
  L-glutamate 5-semialdehyde + phosphate + NADP(+) = L-glutamyl 5-phosphate + NADPH + H(+) [RHEA:19541]

Sub-pathway: L-proline from L-glutamate 5-semialdehyde
Step 1 of 1: pyrroline-5-carboxylate reductase (EC 1.5.1.2). Genes: proC (SULAZ_1638, C1DWW0)
  L-proline + NAD(+) = (S)-1-pyrroline-5-carboxylate + NADH + 2 H(+) [RHEA:14105]
  L-proline + NADP(+) = (S)-1-pyrroline-5-carboxylate + NADPH + 2 H(+) [RHEA:14109]
